L-cysteine biosynthesis in Mediterraneibacter catenae

Class: Amino-acid biosynthesis. Proteins placed by automatic annotation (unreviewed entries).

Sub-pathway: L-cysteine from L-serine
Step 1 of 2: serine O-acetyltransferase (EC 2.3.1.30). Genes: cysE (FNY66_02195, A0A5M9I071)
  L-serine + acetyl-CoA = O-acetyl-L-serine + CoA [RHEA:24560]
Step 2 of 2: cysteine synthase (EC 2.5.1.47). Genes: cysK (FNY66_02125, A0A5M9I0H5), cysK (FNY66_04105, A0A5M9I459)
  O-acetyl-L-serine + hydrogen sulfide = L-cysteine + acetate [RHEA:14829]
